# Nucleotide metabolism > purines > ribonucleotide (RN) anabolism > aminoimidazole RN synthase

Organism: Coffea canephora
Source: MapMan bin assignment (PLAZA 5.0)

Genes assigned to this bin (2):
- Cc11_g04240
- Cc00_g15210

Identifier: 6.1.1.5
Parent bin: Nucleotide metabolism > purines > ribonucleotide (RN) anabolism
